Organism: Glycine max
Source: MapMan bin assignment (PLAZA 5.0)

Genes assigned to this bin (2):
- LOC100800698 (stromal 70 kDa heat shock-related protein, chloroplastic)
- LOC100807713 (stromal 70 kDa heat shock-related protein, chloroplastic)

MapMan bin: Protein homeostasis > protein quality control > plastidial Hsp70 chaperone system > chaperone (cpHsc70)
Identifier: 19.1.4.1
Parent bin: Protein homeostasis > protein quality control > plastidial Hsp70 chaperone system
